# Staphylococcus aureus ATCC BAA-39

Carbohydrate-active enzymes of this genome, by CAZy family (locus or protein name [GenBank protein]).
Taxonomy ID: 1280
Lineage: cellular organisms; Bacteria; Bacillati; Bacillota; Bacilli; Caryophanales; Staphylococcaceae; Staphylococcus
Glycoside Hydrolases (GH) in 25 proteins; GlycosylTransferases (GT) in 44 proteins; Polysaccharide Lyases (PL) in 4 proteins; Carbohydrate Esterases (CE) in 3 proteins; Carbohydrate-Binding Modules (CBM) in 9 proteins

GH1
  HMPRNC0000_0287 (BglA) [AYV01019.1]
  HMPRNC0000_2409 (LacG) [AYV02753.1]
  HMPRFS0000_0289 (BglA) (fragment) [AYU98610.1]
  HMPRFS0000_2367 (LacG) [AYV00301.1]
GH13
  HMPRNC0000_1628 (MalA) [AYV02139.1]
  HMPRNC0000_0491 (TreC) [AYV01193.1]
  HMPRFS0000_0493 (TreC) [AYU98784.1]
  HMPRFS0000_1598 (MalA) [AYU99699.1]
GH32
  HMPRNC0000_2214 (ScrB) (fragment) [AYV02612.1]
  HMPRFS0000_2173 (ScrB) [AYV00161.1]
GH73
  HMPRNC0000_1917 [AYV02386.1]
  HMPRNC0000_2536 (Amid2) [AYV02856.1]
  HMPRNC0000_1086 (AtL) (fragment) [AYV01683.1]
  HMPRNC0000_2946 [AYV03176.1]
  HMPRFS0000_2890 [AYV00711.1]
  HMPRFS0000_2494 (Amid2) (fragment) [AYV00404.1]
  HMPRFS0000_1074 (AtL) (fragment) [AYU99258.1]
  HMPRFS0000_1886 [AYU99944.1]
GH170
  HMPRNC0000_0200 [AYV00943.1]
  HMPRFS0000_0203 [AYU98535.1]
GHnc
  HMPRNC0000_2141 [AYV02546.1]
  HMPRNC0000_2852 (IsaA) [AYV03103.1]
  HMPRNC0000_2287 (SceD) [AYV02665.1]
  HMPRFS0000_2800 (IsaA) [AYV00641.1]
  HMPRFS0000_2246 (SceD) [AYV00214.1]
GT2
  HMPRNC0000_0700 (TagX) [AYV01365.1]
  HMPRNC0000_0277 [AYV01011.1]
  HMPRNC0000_2844 [AYV03097.1]
  HMPRNC0000_2977 (PgaC) [AYV03198.1]
  HMPRNC0000_0776 [AYV01429.1]
  HMPRFS0000_0279 [AYU98602.1]
  HMPRFS0000_0699 (TagX) [AYU98952.1]
  HMPRFS0000_0772 [AYU99013.1]
  HMPRFS0000_2922 (PgaC) [AYV00734.1]
  HMPRFS0000_2793 (fragment) [AYV00636.1]
GT4
  HMPRNC0000_0158 [AYV00911.1]
  HMPRNC0000_1571 (BshA) [AYV02091.1]
  HMPRNC0000_0161 (Cap5L) [AYV00914.1]
  HMPRNC0000_0126 (Cap8H) [AYV00884.1]
  HMPRNC0000_0611 [AYV01284.1]
  HMPRNC0000_1068 (fragment) [AYV01668.1]
  HMPRNC0000_2951 (GtfA) [AYV03180.1]
  HMPRNC0000_0612 (fragment) [AYV01285.1]
  HMPRFS0000_1541 (BshA) [AYU99650.1]
  HMPRFS0000_0161 [AYU98502.1]
  HMPRFS0000_0612 [AYU98873.1]
  HMPRFS0000_0130 (Cap8H) [AYU98476.1]
  HMPRFS0000_0164 (Cap5L) [AYU98505.1]
  HMPRFS0000_0613 [AYU98874.1]
  HMPRFS0000_1054 (fragment) [AYU99242.1]
  HMPRFS0000_2895 (GtfA) [AYV00715.1]
GT8
  HMPRNC0000_2950 (GtfB) [AYV03179.1]
  HMPRFS0000_2894 (GtfB) [AYV00714.1]
GT26
  HMPRNC0000_0695 (TagA) (fragment) [AYV01361.1]
  HMPRFS0000_0694 (TagA) (fragment) [AYU98948.1]
GT28
  HMPRNC0000_1052 (YpfP) (fragment) [AYV01654.1]
  HMPRNC0000_1526 (MurG) (fragment) [AYV02056.1]
  HMPRFS0000_1495 (MurG) (fragment) [AYU99614.1]
  HMPRFS0000_1038 (YpfP) (fragment) [AYU99228.1]
GT51
  HMPRNC0000_1560 (PbP) [AYV02084.1]
  HMPRNC0000_2055 (MgT) [AYV02470.1]
  HMPRNC0000_1872 (SgtA) [AYV02343.1]
  HMPRFS0000_2020 (MgT) [AYV00025.1]
  HMPRFS0000_1530 (PbP) [AYU99643.1]
  HMPRFS0000_1842 (SgtA) [AYU99902.1]
GT119
  HMPRNC0000_1154 [AYV01741.1]
  HMPRFS0000_1142 [AYU99316.1]
  HMPRFS0000_2232 (FtsW) [AYV00203.1]
  HMPRNC0000_2273 (FtsW) [AYV02654.1]
PL8
  HMPRNC0000_1943 (HysA) [AYV02411.1]
  HMPRNC0000_2426 (HysA) [AYV02765.1]
  HMPRFS0000_1913 (HysA) [AYU99970.1]
  HMPRFS0000_2385 (HysA) (fragment) [AYV00313.1]
CE4
  HMPRFS0000_2924 (IcaB) [AYV00736.1]
CE9
  HMPRNC0000_0773 (NagA) [AYV01426.1]
  HMPRFS0000_0769 (NagA) [AYU99010.1]
CBM50
  HMPRNC0000_0839 [AYV01479.1]
  HMPRNC0000_0102 [AYV00865.1]
  HMPRNC0000_1596 (EbpS) [AYV02111.1]
  HMPRFS0000_0835 [AYU99063.1]
  HMPRFS0000_1566 (EbpS) [AYU99670.1]
  HMPRFS0000_0106 [AYU98457.1]
CBM50+CBM50
  HMPRNC0000_0730 (Amid7) [AYV01389.1]
  HMPRFS0000_0728 (Amid7) [AYU98975.1]
CBM50+CBM50+CBM50
  HMPRNC0000_0480 (SlE) [AYV01183.1]